Type II secretion/Type IV pili in Methylomusa anaerophila MMFC1

Genome GCF_003966895.1 (Negativicutes); 14 of 27 orthologous groups present.

- FimT, Type IV pilus assembly protein FimT or FimU (COG4970): MAMMFC1_RS19895 (WP_126310166.1, 152 aa)
- GspD, Type II/type III secretion systems/type IV pilus secretin GspD/PulD/PilQ/YscC/InvG/EscC/HrcC,GspD/ SctC family (COG1450): MAMMFC1_RS10820 (WP_126308526.1, 432 aa), MAMMFC1_RS21520 (WP_232035815.1, 248 aa)
- GspE, Type II secretion system/type IV pilus assembly ATPase GspE/PulE/PilB (COG2804): MAMMFC1_RS19920 (WP_126310169.1, 507 aa)
- GspF, Type II secretion system/type IV pilus membrane platform protein GspF/PulF/PilC (COG1459): MAMMFC1_RS19910 (WP_126310168.1, 407 aa)
- GspL, Type II secretion system/type IV pilus alignment protein GspL/PulL/PilM (COG4972): MAMMFC1_RS19870 (WP_126310161.1, 364 aa)
- GspM, Type II secretion system/type IV pilus alignment protein GspM/PulM/PilN (COG3166): MAMMFC1_RS21635 (WP_158618823.1, 116 aa)
- GspO, Type II secretion system/type IV prepilin peptidase GspO/PulO/PilD (COG1989): MAMMFC1_RS15285 (WP_126309281.1, 141 aa), MAMMFC1_RS19900 (WP_126310167.1, 254 aa)
- GspO, Type II secretion system/type IV prepilin peptidase GspO/PulO/PilD (COG2165): MAMMFC1_RS19905 (WP_197723853.1, 135 aa)
- ComE, Type II secretion system/DNA uptake membrane channel ComE/HofQ (COG4796): MAMMFC1_RS19845 (WP_126310156.1, 460 aa)
- PilO, Type II secretion system/type IV pilus alignment protein PilO (COG3167): MAMMFC1_RS19860 (WP_232035842.1, 183 aa)
- PilF, Type IV pilus assembly pilotin PilF, contains TPR repeats (COG3063): MAMMFC1_RS11495 (WP_126308643.1, 534 aa), MAMMFC1_RS12245 (WP_158618747.1, 410 aa)
- PilT, Type IV pilus retraction ATPase PilT/PilU (COG2805): MAMMFC1_RS19915 (WP_126310817.1, 352 aa)
- PilV, Type IV pilus minor pilin/pseudopilin PilV (COG4967): MAMMFC1_RS19890 (WP_145987662.1, 115 aa)
- PilW, Type IV pilus minor pilin/pseudopilin PilW (COG4966): MAMMFC1_RS19885 (WP_269471900.1, 174 aa)
Not found in this genome: EpsS (COG6003), GspC (COG3031), GspN (COG6001), GspS (COG6002), PulJ (COG4795), FimV (COG3170), PilA (COG4969), PilE (COG4968), PilJ (COG6004), PilX (COG4726), PilY1 (COG3419), PilX2 (COG6006), PilY2 (COG6005)
